Organism: Quercus lobata
Source: MapMan bin assignment (PLAZA 5.0)

Somatic topoisomerase VI complex (2):
- RHL2 (Spo11/DNA topoisomerase VI, subunit A protein)
- TOP6B (topoisomerase 6 subunit B)

MapMan bin: Cell cycle organisation > DNA replication > endoreduplication
Identifier: 13.2.6
Parent bin: Cell cycle organisation > DNA replication
Child terms with annotated genes: Cell cycle organisation > DNA replication > endoreduplication > somatic DNA topoisomerase VI complex (2)
